# dTDP-glucose 4,6-dehydratase (rmlB, UniProt Q9HU24)

Organism: Pseudomonas aeruginosa PAO1
Cofactors: NAD
EC: 4.2.1.46

## Reactions catalysed
dTDP-D-glucose => dTDP-4-dehydro-6-deoxy-D-glucose + Water